Pathway: Alanine, aspartate and glutamate metabolism - Mycoplasma putrefaciens KS1
KEGG pathway mpf00250
Organism: Mycoplasma putrefaciens KS1 (Prokaryotes > Bacteria > Mycoplasmatota > Mycoplasma)
The steps and any description are KEGG's general ones. This genome's genes are matched to them by orthology.
Class: Metabolism > Amino acid metabolism

## Reactions
* Pyruvate => L-Alanine. L-Alanine + NAD+ + H2O <=> Pyruvate + Ammonia + NADH + H+ (R00396, EC 1.4.1.1). Catalysed by alanine dehydrogenase: ald (MPUT_0524).
* L-Aspartate => N6-(1,2-Dicarboxyethyl)-AMP. GTP + IMP + L-Aspartate <=> GDP + Orthophosphate + N6-(1,2-Dicarboxyethyl)-AMP (R01135, EC 6.3.4.4). Catalysed by adenylosuccinate synthase: purA (MPUT_0066).
* N6-(1,2-Dicarboxyethyl)-AMP => Fumarate. N6-(1,2-Dicarboxyethyl)-AMP <=> Fumarate + AMP (R01083, EC 4.3.2.2). Catalysed by adenylosuccinate lyase: purB (MPUT_0067).
